Cysteine and methionine metabolism in unclassified Erysipelotrichaceae (metagenomic species pangenome msp_0973)
Subsystem of Gut microbiome atlas model msp_0973, a genome-scale metabolic model of unclassified Erysipelotrichaceae (metagenomic species pangenome msp_0973). It holds 24 reactions.
The model file names no subsystems; reactions are grouped by the subsystem or pathway that their identifiers have in BiGG, VMH, KEGG or MetaCyc, so a group may be only a fragment of its pathway.

- Acetyl-CoA + L-Serine → CoA + O-Acetyl-L-serine in the cytosol. serine O-acetyltransferase (EC 2.3.1.30), no gene assigned.
- H2S + O-Acetyl-L-serine → Acetate + H+ + L-Cysteine in the cytosol. O3-Acetyl-L-serine acetate-lyase (adding hydrogen sulfide) (EC 2.5.1.47, 2.5.1.65, 4.2.99.8), no gene assigned.
- L-Cysteine + O-Acetyl-L-homoserine ⇌ Acetate + Cystathionine in the cytosol. O-Acetyl-L-homoserine succinate-lyase (adding cysteine) (EC 2.5.1.49, 4.2.99.9), no gene assigned.
- H2O + L-Cysteine → NH3 + Pyruvate + H2S in the cytosol. L-Cysteine L-homocysteine-lyase (deaminating) (EC 4.1.99.1, 4.4.1.1, 4.4.1.8), no gene assigned.
- H2O + L-Cystine ⇌ NH3 + Pyruvate + Thiocysteine in the cytosol. L-Cystine Lysteine-lyase (deaminating) (EC 4.4.1.1, 4.4.1.8), no gene assigned.
- H2S + O-Acetyl-L-homoserine → Acetate + H+ + Homocysteine in the cytosol. O-Acetyl-L-homoserine acetate-lyase (adding methanethiol) (EC 2.5.1.49, 4.2.99.8, 4.2.99.10), no gene assigned.
- 5-Methyltetrahydrofolate + Homocysteine → L-Methionine + Tetrahydrofolate in the cytosol. 5-Methyltetrahydrofolate:L-homocysteine S-methyltransferase (EC 2.1.1.13, 2.1.1.14), no gene assigned.
- H2O + ATP + L-Methionine ⇌ Phosphate + PPi + S-Adenosyl-L-methionine in the cytosol. ATP:L-methione S-adenosyltransferase (EC 2.5.1.6), no gene assigned.
- S-Adenosyl-L-methionine + DNA cytosine → S-Adenosyl-homocysteine + H+ + DNA 5-methylcytosine in the cytosol. S-Adenosyl-L-methionine:DNA (cytosine-5-)-methyltransferase (EC 2.1.1.37), no gene assigned.
- H2O + S-Adenosyl-homocysteine ⇌ Adenine + S-Ribosylhomocysteine in the cytosol. S-Adenosyl-L-homocysteine homocysteinylribohydrolase (EC 3.2.2.9), no gene assigned.
- H2O + 5-Methylthioadenosine ⇌ Adenine + 5-Methylthio-D-ribose in the cytosol. Methylthioadenosine methylthioribohydrolase (EC 3.2.2.16, 3.2.2.9), no gene assigned.
- L-Glutamate + 4-methylthio 2-oxobutyrate ⇌ 2-Oxoglutarate + L-Methionine in the cytosol. 2-keto-4-methylthiobutyrate transamination (EC 2.6.1.5, 2.6.1.57), no gene assigned.
- 2-Oxoglutarate + L-Cysteine ⇌ L-Glutamate + Mercaptopyruvate in the cytosol. L-Cysteine:2-oxoglutarate aminotransferase (EC 2.6.1.3, 2.6.1.1), no gene assigned.
- 2-Oxoglutarate + L-Cysteate ⇌ L-Glutamate + 3-Sulfopyruvate in the cytosol. L-Cysteate:2-oxoglutarate aminotransferase (EC 2.6.1.1), no gene assigned.
- L-Glutamate + 3-Sulfinopyruvate → 2-Oxoglutarate + 3-Sulfinoalanine in the cytosol. 3-Sulfino-L-alanine:2-oxoglutarate aminotransferase (EC 2.6.1.1), no gene assigned.
- NADH + H+ + Mercaptopyruvate → NAD + 3-Mercaptolactate in the cytosol. 3-Mercaptolactate:NAD+ oxidoreductase (EC 1.1.1.27), no gene assigned.
- 5-Methyltetrahydropteroyltri-L-glutamate + Homocysteine → L-Methionine + Tetrahydropteroyltri-L-glutamate in the cytosol. 5-Methyltetrahydropteroyltri-L-glutamate:L-homocysteine (EC 2.1.1.14), no gene assigned.
- O2 + L-Cysteine → H+ + 3-Sulfinoalanine in the cytosol. L-Cysteine:oxygen oxidoreductase (EC 1.13.11.20), no gene assigned.
- L-Serine ⇌ H2O + Dehydroalanine in the cytosol. L-Serine hydro-lyase (deaminating) (EC 4.3.1.17), no gene assigned.
- Acetyl-CoA + L-Homoserine → CoA + O-Acetyl-L-homoserine in the cytosol. Acetyl-CoA:L-homoserine O-acetyltransferase (EC 2.3.1.31), no gene assigned.
- H2S2O3 + O-Acetyl-L-homoserine + trdrd → Acetate + Sulfite + Homocysteine + trdox in the cytosol. O-Acetyl-L-homoserine acetate-lyase (adding methanethiol) (EC 2.5.1.49), no gene assigned.
- Succinyl-CoA + L-Homoserine → CoA + O-Succinyl-L-homoserine in the cytosol. Succinyl-CoA:L-homoserine O-succinyltransferase (EC 2.3.1.46), no gene assigned.
- L-Methionine S-oxide + trdrd → H2O + L-Methionine + trdox in the cytosol. L-methionine:oxidized-thioredoxin S-oxidoreductase (EC 1.8.4.13, 1.8.4.14), no gene assigned.
- H2O + L-Cysteate → NH3 + Pyruvate + Sulfite in the cytosol. L-cysteate bisulfite-lyase (deaminating) (EC 4.4.1.25), no gene assigned.